A KEGG organism pathway
Organism: Methylobacterium aquaticum (Prokaryotes > Bacteria > Alphaproteobacteria > Methylobacterium)
Derived from the reference map by orthology, which does not show that the pathway is active here.

Reactions:
Squalene <=> Diploptene (R07322, EC 5.4.99.17). Catalysed by squalene-hopene/tetraprenyl-beta-curcumene cyclase: sqhC (Maq22A_c25255).
Squalene => Diplopterol. Squalene + H2O <=> Diplopterol (R07323, EC 4.2.1.129). Catalysed by squalene-hopene/tetraprenyl-beta-curcumene cyclase: sqhC.

The pathway described above: Sesquiterpenoid and triterpenoid biosynthesis - Methylobacterium aquaticum
KEGG pathway maqu00909
Class: Metabolism > Metabolism of terpenoids and polyketides
